A KEGG organism pathway
Organism: Demequina sediminis (Prokaryotes > Bacteria > Actinomycetota > Demequina)
Derived from the reference map by orthology, which does not show that the pathway is active here.
Only part of this genome's gene assignments is listed here.

Interactions and regulation (reference wiring, genes placed by orthology):
  beta-Lactam antibiotics inhibits GCM25873_11520 [ftsI].

Genes:
  GCM25873_11520: cell division protein FtsI [K03587; EC 3.4.16.4]

Name of this pathway: beta-Lactam resistance - Demequina sediminis
KEGG pathway dss01501
Class: Human Diseases > Drug resistance: antimicrobial
